Organism: Flavimobilis marinus. Proteins placed by automatic annotation (unreviewed entries).

Sub-pathway: iminoaspartate from L-aspartate (oxidase route)
Step 1 of 1: L-aspartate oxidase (EC 1.4.3.16). Genes: SAMN04488035_1996 (A0A1I2GWU9)
  L-aspartate + O2 = iminosuccinate + H2O2 [RHEA:25876]

Sub-pathway: nicotinate D-ribonucleotide from nicotinate
Step 1 of 1: nicotinate phosphoribosyltransferase (EC 6.3.4.21). Genes: SAMN04488035_0740 (A0A1I2DUE1)
  5-phospho-alpha-D-ribose 1-diphosphate + nicotinate + ATP + H2O = nicotinate beta-D-ribonucleotide + ADP + phosphate + diphosphate [RHEA:36163]

Sub-pathway: quinolinate from iminoaspartate
Step 1 of 1: quinolinate synthase (EC 2.5.1.72). Genes: nadA (SAMN04488035_1471, A0A1I2FSG0)
  iminosuccinate + dihydroxyacetone phosphate = quinolinate + phosphate + 2 H2O + H(+) [RHEA:25888]

Sub-pathway: nicotinate D-ribonucleotide from quinolinate
Step 1 of 1: nicotinate-nucleotide diphosphorylase (carboxylating) (EC 2.4.2.19). Genes: SAMN04488035_1994 (A0A1I2GWP3)
  nicotinate beta-D-ribonucleotide + CO2 + diphosphate = quinolinate + 5-phospho-alpha-D-ribose 1-diphosphate + 2 H(+) [RHEA:12733]

Sub-pathway: deamido-NAD(+) from nicotinate D-ribonucleotide
Step 1 of 1: nicotinate-nucleotide adenylyltransferase (EC 2.7.7.18). Genes: nadD (SAMN04488035_1662, A0A1I2G147)
  nicotinate beta-D-ribonucleotide + ATP + H(+) = deamido-NAD(+) + diphosphate [RHEA:22860]

Sub-pathway: NAD(+) from deamido-NAD(+) (L-Gln route)
Step 1 of 1: NAD(+) synthase (glutamine-hydrolyzing) (EC 6.3.5.1). Genes: nadE (SAMN04488035_1614, A0A1I2FYH1)
  deamido-NAD(+) + L-glutamine + ATP + H2O = L-glutamate + AMP + diphosphate + NAD(+) + H(+) [RHEA:24384]

Pathway: NAD(+) biosynthesis (cofactor biosynthesis) in Flavimobilis marinus.
